Pathway: Amino sugar and nucleotide sugar metabolism - Planococcus rifietoensis
KEGG pathway prt00520
Organism: Planococcus rifietoensis (Prokaryotes > Bacteria > Bacilli > Planococcus)
Derived from the reference map by orthology, which does not show that the pathway is active here.
Class: Metabolism > Carbohydrate metabolism

UDP-MurNAc biosynthesis, Fru-6P => UDP-MurNAc (module M00995, complete in this genome):
1. D-Fructose 6-phosphate => D-Glucosamine 6-phosphate. L-Glutamine + D-Fructose 6-phosphate <=> L-Glutamate + D-Glucosamine 6-phosphate (R00768, EC 2.6.1.16). Catalysed by glutamine---fructose-6-phosphate transaminase (isomerizing): AUC31_09365.
2. D-Glucosamine 6-phosphate <=> alpha-D-Glucosamine 1-phosphate. alpha-D-Glucosamine 1-phosphate <=> D-Glucosamine 6-phosphate (R02060, EC 5.4.2.10). Catalysed by phosphoglucosamine mutase: AUC31_09370.
3. alpha-D-Glucosamine 1-phosphate => N-Acetyl-alpha-D-glucosamine 1-phosphate. Acetyl-CoA + alpha-D-Glucosamine 1-phosphate <=> CoA + N-Acetyl-alpha-D-glucosamine 1-phosphate (R05332, EC 2.3.1.157). Catalysed by bifunctional UDP-N-acetylglucosamine pyrophosphorylase / glucosamine-1-phosphate N-acetyltransferase: glmU (AUC31_10055).
4. N-Acetyl-alpha-D-glucosamine 1-phosphate => UDP-N-acetyl-alpha-D-glucosamine. UTP + N-Acetyl-alpha-D-glucosamine 1-phosphate <=> Diphosphate + UDP-N-acetyl-alpha-D-glucosamine (R00416, EC 2.7.7.23). Catalysed by bifunctional UDP-N-acetylglucosamine pyrophosphorylase / glucosamine-1-phosphate N-acetyltransferase: glmU.
5. UDP-N-acetyl-alpha-D-glucosamine => UDP-N-acetyl-3-(1-carboxyvinyl)-D-glucosamine. Phosphoenolpyruvate + UDP-N-acetyl-alpha-D-glucosamine <=> UDP-N-acetyl-3-(1-carboxyvinyl)-D-glucosamine + Orthophosphate (R00660, EC 2.5.1.7). Catalysed by UDP-N-acetylglucosamine 1-carboxyvinyltransferase: AUC31_14040, AUC31_14170.
6. UDP-N-acetyl-3-(1-carboxyvinyl)-D-glucosamine => UDP-N-acetylmuramate. UDP-N-acetylmuramate + NAD+ <=> UDP-N-acetyl-3-(1-carboxyvinyl)-D-glucosamine + NADH + H+ (R03191, EC 1.3.1.98). Catalysed by UDP-N-acetylmuramate dehydrogenase: murB (AUC31_07755). Alternatively: UDP-N-acetylmuramate + NADP+ <=> UDP-N-acetyl-3-(1-carboxyvinyl)-D-glucosamine + NADPH + H+ (R03192, EC 1.3.1.98). Catalysed by UDP-N-acetylmuramate dehydrogenase: murB.

UDP-Glc biosynthesis, Glc => UDP-Glc (module M00549, complete in this genome):
1. alpha-D-Glucose => alpha-D-Glucose 6-phosphate. ATP + alpha-D-Glucose <=> ADP + alpha-D-Glucose 6-phosphate (R01786, EC 2.7.1.2). Catalysed by glucokinase: AUC31_05625.
2. alpha-D-Glucose 6-phosphate <=> D-Glucose 1-phosphate. D-Glucose 1-phosphate <=> alpha-D-Glucose 6-phosphate (R00959, EC 5.4.2.2). Catalysed by phosphoglucomutase: AUC31_04870.
3. D-Glucose 1-phosphate <=> UDP-glucose. UTP + D-Glucose 1-phosphate <=> Diphosphate + UDP-glucose (R00289, EC 2.7.7.9). Catalysed by UTP--glucose-1-phosphate uridylyltransferase: AUC31_15630.

UDP-Gal biosynthesis, Gal => UDP-Gal (module M00554, complete in this genome):
1. alpha-D-Galactose => alpha-D-Galactose 1-phosphate. ATP + alpha-D-Galactose <=> ADP + alpha-D-Galactose 1-phosphate (R01092, EC 2.7.1.6). Catalysed by galactokinase: AUC31_06535.
2. alpha-D-Galactose 1-phosphate <=> UDP-alpha-D-galactose. UDP-glucose + alpha-D-Galactose 1-phosphate <=> D-Glucose 1-phosphate + UDP-alpha-D-galactose (R00955, EC 2.7.7.12). Catalysed by UDPglucose--hexose-1-phosphate uridylyltransferase: AUC31_06545.

Further reactions:
  UDP-glucuronate <=> UDP-D-galacturonate (R01385, EC 5.1.3.6). Catalysed by UDP-glucuronate 4-epimerase: AUC31_14935.
  UDP-glucose <=> UDP-alpha-D-galactose (R00291, EC 5.1.3.2). Catalysed by UDP-glucose 4-epimerase: AUC31_06540.
  D-Glucosamine 6-phosphate => D-Fructose 6-phosphate. D-Glucosamine 6-phosphate + H2O <=> D-Fructose 6-phosphate + Ammonia (R00765, EC 3.5.99.6). Catalysed by glucosamine-6-phosphate deaminase: AUC31_15030.
  UDP-N-acetyl-alpha-D-glucosamine <=> UDP-N-acetyl-D-mannosamine (R00420, EC 5.1.3.14). Catalysed by UDP-N-acetylglucosamine 2-epimerase (non-hydrolysing): AUC31_14110.
  N-Acetyl-D-glucosamine 6-phosphate => D-Glucosamine 6-phosphate. N-Acetyl-D-glucosamine 6-phosphate + H2O <=> D-Glucosamine 6-phosphate + Acetate (R02059, EC 3.5.1.25). Catalysed by N-acetylglucosamine-6-phosphate deacetylase: AUC31_15025.
  N-Acetyl-D-glucosamine => N-Acetyl-D-glucosamine 6-phosphate. Protein N(pi)-phospho-L-histidine + N-Acetyl-D-glucosamine <=> Protein histidine + N-Acetyl-D-glucosamine 6-phosphate (R05199, EC 2.7.1.193). Catalysed by N-acetylglucosamine PTS system EIICBA or EIICB component: AUC31_15020.
  alpha-D-Glucose 6-phosphate <=> beta-D-Fructose 6-phosphate (R02740, EC 5.3.1.9). Catalysed by glucose-6-phosphate isomerase: AUC31_05595.
  alpha-D-Glucose 6-phosphate <=> D-Fructose 6-phosphate (R13199, EC 5.3.1.9). Catalysed by glucose-6-phosphate isomerase: AUC31_05595.
  D-Glucose 1-phosphate <=> ADP-glucose. ATP + D-Glucose 1-phosphate <=> Diphosphate + ADP-glucose (R00948, EC 2.7.7.27). Catalysed by glucose-1-phosphate adenylyltransferase: AUC31_08580, glgC (AUC31_08585).
  D-Fructose => D-Fructose 6-phosphate. ATP + D-Fructose <=> ADP + D-Fructose 6-phosphate (R00760, EC 2.7.1.4). Catalysed by fructokinase: AUC31_12880, AUC31_14605.
  D-Glucose => alpha-D-Glucose 6-phosphate. Protein N(pi)-phospho-L-histidine + D-Glucose <=> Protein histidine + alpha-D-Glucose 6-phosphate (R02738, EC 2.7.1.199). Catalysed by glucose PTS system EIICBA or EIICB component: AUC31_06620.

Compounds on the reference map, across all species:
UDP-glucose; D-Glucose; UDP-N-acetyl-alpha-D-glucosamine; UDP-alpha-D-galactose; D-Fructose 6-phosphate; D-Fructose; GDP-mannose; D-Glucose 1-phosphate; CMP-N-acetylneuraminate; N-Acetyl-D-glucosamine; D-Mannose; UDP-glucuronate; D-Xylose; UDP-D-xylose; D-Glucuronate; UDP-N-acetyl-D-galactosamine; D-Arabinose; L-Arabinose; alpha-D-Glucose; N-Acetylneuraminate; D-Mannose 6-phosphate; GDP-L-fucose; D-Glucosamine; D-Galacturonate; D-Glucosamine 6-phosphate; N-Acetyl-D-glucosamine 6-phosphate; GDP-glucose; alpha-D-Galactose 1-phosphate; Chitin; ADP-glucose; CDP-glucose; UDP-D-galacturonate; D-Mannose 1-phosphate; N-Acetyl-D-mannosamine; alpha-D-Glucose 6-phosphate; Pectin; Chitosan; UDP-L-arabinose; GDP-D-mannuronate; alpha-D-Galactose; Ferricytochrome b5; Ferrocytochrome b5; L-Fucose; UDP-N-acetylmuramate; N-Acetyl-D-galactosamine; UDP-N-acetyl-D-mannosamine; CDP-4-dehydro-6-deoxy-D-glucose; GDP-4-dehydro-6-deoxy-D-mannose; UDP-apiose; Chitobiose; CDP-abequose; UDP-L-rhamnose; GDP-L-galactose; 1,4-beta-D-Xylan; Arabinan; N-Acetylmuramate; GDP-6-deoxy-D-talose; L-Fucose 1-phosphate; GDP-6-deoxy-D-mannose; N-Glycoloyl-neuraminate; CDP-3,6-dideoxy-D-glucose; CDP-3,6-dideoxy-D-mannose; CMP-N-glycoloylneuraminate; UDP-alpha-D-galactofuranose; beta-L-Arabinose 1-phosphate; 1-Phospho-alpha-D-galacturonate; UDP-4-dehydro-6-deoxy-D-glucose; N-Acetyl-D-mannosamine 6-phosphate; CDP-4-dehydro-3,6-dideoxy-D-glucose; N-Acetyl-alpha-D-glucosamine 1-phosphate; UDP-N-acetyl-2-amino-2-deoxy-D-glucuronate; UDP-2-acetamido-4-dehydro-2,6-dideoxyglucose; UDP-2-acetamido-4-amino-2,4,6-trideoxy-alpha-D-glucose; UDP-N-acetyl-3-(1-carboxyvinyl)-D-glucosamine; D-Glucuronate 1-phosphate; D-Glucosaminide; alpha-D-Glucosamine 1-phosphate; UDP-N-acetyl-D-mannosaminouronate; N-Acetylneuraminate 9-phosphate; D-Galactosamine 6-phosphate; UDP-6-sulfoquinovose; UDP-N-acetyl-D-galactosaminuronic acid; GDP-L-gulose; UDP-L-Ara4N; UDP-L-Ara4FN; UDP-L-Ara4O; Undecaprenyl phosphate alpha-L-Ara4FN; Undecaprenyl phosphate alpha-L-Ara4N; alpha-D-Arabinopyranose 1-phosphate; N-Acetylmuramic acid 6-phosphate; GDP-D-arabinopyranose; CDP-4-dehydro-3,6-dideoxy-D-glucose epimer; CDP-ascarylose; UDP-4-keto-rhamnose; N-Acetyl-alpha-D-galactosamine 1-phosphate; UDP-L-arabinofuranose; UDP-2,3-diacetamido-2,3-dideoxy-alpha-D-glucuronate; UDP-2,3-diacetamido-2,3-dideoxy-alpha-D-mannuronate; 1,6-Anhydro-N-acetyl-beta-muramate; UDP-2-acetamido-2,6-dideoxy-beta-L-arabino-hexos-4-ulose; UDP-4-amino-4,6-dideoxy-N-acetyl-beta-L-altrosamine; UDP-2,4-bis(acetamido)-2,4,6-trideoxy-beta-L-altropyranose; 2,4-Bis(acetamido)-2,4,6-trideoxy-beta-L-altropyranose; Pseudaminic acid; CMP-pseudaminic acid; UDP-N,N'-diacetylbacillosamine; UDP-2-acetamido-3-amino-2,3-dideoxy-alpha-D-glucuronate; UDP-2-acetamido-2-deoxy-alpha-D-ribo-hex-3-uluronate; N,N'-Diacetyllegionaminate; CMP-N,N'-diacetyllegionaminate; 2,4-Diacetamido-2,4,6-trideoxy-D-mannopyranose; GDP-4-amino-4,6-dideoxy-alpha-D-mannose; GDP-4-acetamido-4,6-dideoxy-alpha-D-mannose; 3-Deoxy-D-glycero-D-galacto-non-2-ulopyranosonate; N-Acetylmuramic acid alpha-1-phosphate; 3-Deoxy-D-glycero-D-galacto-non-2-ulopyranosonate 9-phosphate; CMP-3-deoxy-D-glycero-D-galacto-non-2-ulopyranosonate; alpha-D-Galactosamine 1-phosphate

Modules complete in this genome:
  UDP-Glc biosynthesis, Glc => UDP-Glc (M00549)
  UDP-Gal biosynthesis, Gal => UDP-Gal (M00554)
  UDP-GlcNAc biosynthesis, prokaryotes, Fru-6P => UDP-GlcNAc (M00909)
  UDP-MurNAc biosynthesis, Fru-6P => UDP-MurNAc (M00995)

Related pathways:
  Glycolysis / Gluconeogenesis; Pentose and glucuronate interconversions; Fructose and mannose metabolism; Galactose metabolism; Ascorbate and aldarate metabolism; Starch and sucrose metabolism; Peptidoglycan biosynthesis
